A KEGG organism pathway
Organism: Leptotrichia shahii (Prokaryotes > Bacteria > Fusobacteriota > Leptotrichia)
Projected from a reference pathway through KEGG orthologs, so not all of it need apply to this organism.

Reactions
Phenylpyruvate <=> L-Phenylalanine. L-Phenylalanine + 2-Oxoglutarate <=> Phenylpyruvate + L-Glutamate (R00694, EC 2.6.1.1, 2.6.1.9). Catalysed by aspartate aminotransferase: JCM16776_1027; histidinol-phosphate aminotransferase: JCM16776_0997.

This pathway is Phenylalanine metabolism - Leptotrichia shahii.
KEGG pathway lsz00360
Class: Metabolism > Amino acid metabolism
